EMBL GEMs Arthrobacter agilis 4041: TCA cycle
Organism: Arthrobacter agilis 4041
4 reactions and 5 genes.
The model file names no subsystems; reactions are grouped by the subsystem or pathway that their identifiers have in BiGG, VMH, KEGG or MetaCyc, so a group may be only a fragment of its pathway.

1. FRD5, EC 1.3.99.1
   Fumarate + Menaquinol 6 -> Succinate + Menaquinone 6  (cytosol)

2. Pyruvate carboxylase (PC), EC 6.4.1.1
   ATP + Bicarbonate + Pyruvate -> ADP + H+ + Oxaloacetate + Phosphate  (cytosol)
   Genes: WP_087073599.1 or WP_087073737.1

3. Pyruvate dehydrogenase (dihydrolipoamide dehydrogenase) reversible (PDHcr), EC 1.8.1.4
   Nicotinamide adenine dinucleotide + Dihydrolipoamide -> H+ + Nicotinamide adenine dinucleotide - reduced + Lipoamide  (cytosol)
   Genes: WP_087071608.1 or (WP_087071682.1 and WP_087072934.1)

4. Oxoglutarate dehydrogenase (lipoamide) (AKGDa), EC 1.2.4.2
   2-Oxoglutarate + H+ + Lipoamide <-> CO2 + S Succinyldihydrolipoamide  (cytosol)